# RNA processing > pre-mRNA splicing > U2-type-intron-specific major spliceosome > U4/U6 U5 small nuclear ribonucleoprotein particle (snRNP) > protein factor (USP39)

Organism: Brassica napus
Source: MapMan bin assignment (PLAZA 5.0)

Genes assigned to this bin (5):
- A06p15880
- A01p13710
- A03p53480
- C07p51810
- C01p16620

Identifier: 16.2.1.5.4
Parent bin: RNA processing > pre-mRNA splicing > U2-type-intron-specific major spliceosome > U4/U6 U5 small nuclear ribonucleoprotein particle (snRNP)
